Glycerophospholipid metabolism in Sulfurimonas lithotrophica

Class: Membrane lipid metabolism. Proteins placed by automatic annotation (unreviewed entries).

Member: glycerol-3-phosphate dehydrogenase [NAD(P)(+)] (EC 1.1.1.94); glycerol-3-phosphate dehydrogenase (NAD(+)) (EC 1.1.1.8). Genes: gpsA (FJR48_04680, A0A5P8P0F5)
  sn-glycerol 3-phosphate + NAD(+) = dihydroxyacetone phosphate + NADH + H(+) [RHEA:11092]
  sn-glycerol 3-phosphate + NADP(+) = dihydroxyacetone phosphate + NADPH + H(+) [RHEA:11096]
